One subsystem of 16bestgem Nannochloropsis gaditana, a genome-scale metabolic model of Microchloropsis gaditana: 13 reactions and 63 genes.

1. enolase
   2-phospho-D-glycerate <-> phosphoenolpyruvate + H2O  (cytosol)
   Genes: (Naga_100009g67) or (Naga_100022g39) or (Naga_100017g85)

2. pyruvate kinase
   H+ + phosphoenolpyruvate + ADP -> pyruvate + ATP  (cytosol)
   Genes: (Naga_100072g23) or (Naga_100200g7) or (Naga_100197g3) or (Naga_100069g7) or (Naga_100035g36 and Naga_100200g7) or (Naga_100029g9) or (Naga_100035g36)

3. d-lactate dehydrogenase
   (R)-lactate + NAD+ <-> pyruvate + NADH + H+  (cytosol)
   Genes: (Naga_100083g18) or (Naga_100082g16) or (Naga_100154g1) or (Naga_101636g1) or (Naga_100032g45)

4. Ethanol:NAD+ oxidoreductase
   ethanol + NAD+ <-> acetaldehyde + NADH + H+  (cytosol)
   Genes: (Naga_100079g15) or (Naga_100002g151 and Naga_100641g4 and Naga_100002g152) or (Naga_100041g29) or (Naga_100049g35 and Naga_100017g10) or (Naga_100050g18) or (Naga_100017g5) or (Naga_100049g35) or (Naga_100020g47) or (Naga_100641g4)

5. fructokinase
   β-D-fructofuranose + ATP -> H+ + β-D-fructofuranose 6-phosphate + ADP  (cytosol)
   Genes: (Naga_100082g23) or (Naga_100529g1) or (Naga_100005g128)

6. glucose-6-phosphate isomerase
   α-D-glucose 6-phosphate <-> β-D-fructofuranose 6-phosphate  (cytosol)
   Genes: (Naga_100003g157) or (Naga_100305g6) or (Naga_100003g157 and Naga_100305g6)

7. D-Glyceraldehyde-3-phosphate:NAD+ oxidoreductase(phosphorylating)
   D-glyceraldehyde 3-phosphate + phosphate + NAD+ <-> H+ + 3-phospho-D-glyceroyl phosphate + NADH  (cytosol)
   Genes: (Naga_100009g61) or (Naga_100257g1) or (Naga_100081g16) or (Naga_100081g17) or (Naga_100011g1 and Naga_103287g1) or (Naga_100001g84) or (Naga_100001g58)

8. phosphoglycerate kinase
   3-phospho-D-glycerate + ATP <-> 3-phospho-D-glyceroyl phosphate + ADP  (cytosol)
   Genes: (Naga_100410g3) or (Naga_100064g4) or (Naga_100172g8) or (Naga_100002g34) or (Naga_100313g7) or (Naga_100014g18) or (Naga_100002g56)

9. glucokinase
   D-glucopyranose + ATP -> D-glucopyranose 6-phosphate + ADP + H+  (cytosol)
   Genes: (Naga_100119g19) or (Naga_100379g2) or (Naga_100170g2) or (Naga_100529g1) or (Naga_100082g23) or (Naga_100285g1)

10. glucose-6-phosphate 1-dehydrogenase
   D-glucopyranose 6-phosphate + NADP+ -> H+ + 6-phospho D-glucono-1,5-lactone + NADPH  (cytosol)
   Genes: (Naga_100516g1) or (Naga_100054g4) or (Naga_100018g31) or (Naga_100005g94) or (Naga_100012g89)

11. 6-phosphogluconolactonase
   6-phospho D-glucono-1,5-lactone + H2O -> H+ + D-gluconate 6-phosphate  (cytosol)
   Genes: (Naga_100012g89) or (Naga_100005g94) or (Naga_100054g4) or (Naga_100026g11)

12. ribulose-phosphate 3-epimerase
   D-ribulose 5-phosphate <-> D-xylulose 5-phosphate  (cytosol)
   Genes: (Naga_100092g19 and Naga_100068g9) or (Naga_100485g2) or (Naga_100092g19) or (Naga_100068g9)

13. phosphoglycerate mutase
   2-phospho-D-glycerate <-> 3-phospho-D-glycerate  (cytosol)
   Genes: (Naga_102489g1) or (Naga_100045g27) or (Naga_100011g26) or (Naga_100069g1) or (Naga_100050g24) or (Naga_100172g4)

Genes: Naga_100009g67, Naga_100022g39, Naga_100017g85, Naga_100012g89, Naga_100005g94, Naga_100054g4, Naga_100026g11, Naga_100079g15, Naga_100002g151, Naga_100641g4, Naga_100002g152, Naga_100041g29, Naga_100049g35, Naga_100017g10, Naga_100050g18, Naga_100017g5, Naga_100020g47, Naga_100083g18, Naga_100082g16, Naga_100154g1, Naga_101636g1, Naga_100032g45, Naga_100082g23, Naga_100529g1, Naga_100005g128, Naga_100009g61, Naga_100257g1, Naga_100081g16, Naga_100081g17, Naga_100011g1, Naga_103287g1, Naga_100001g84, Naga_100001g58, Naga_100516g1, Naga_100018g31, Naga_100119g19, Naga_100379g2, Naga_100170g2, Naga_100285g1, Naga_100072g23, Naga_100200g7, Naga_100197g3, Naga_100069g7, Naga_100035g36, Naga_100029g9, Naga_100003g157, Naga_100305g6, Naga_100410g3, Naga_100064g4, Naga_100172g8, Naga_100002g34, Naga_100313g7, Naga_100014g18, Naga_100002g56, Naga_100092g19, Naga_100068g9, Naga_100485g2, Naga_102489g1, Naga_100045g27, Naga_100011g26, Naga_100069g1, Naga_100050g24, Naga_100172g4

Subsystem: heterolactic fermentation